MapMan bin: Protein modification > phosphorylation > protein kinase (CDC7)
Species: Dioscorea dumetorum
Database: MapMan bin assignment (PLAZA 5.0)
Identifier: 18.4.10
Parent bin: Protein modification > phosphorylation

Genes assigned to this bin (1):
- DDU102G0186
